A KEGG organism pathway
Organism: Bipolaris oryzae (Eukaryotes > Fungi > Ascomycetes > Dothideomycetes)
Derived from the reference map by orthology, which does not show that the pathway is active here.

Genes
  COCMIDRAFT_2512: hypothetical protein [K11462]
  COCMIDRAFT_4688: hypothetical protein [K10752]
  COCMIDRAFT_84309: hypothetical protein [K06689; EC 2.3.2.23]
  COCMIDRAFT_1476: hypothetical protein [K10276; EC 1.14.11.27]
  COCMIDRAFT_102375: hypothetical protein [K03094]
  COCMIDRAFT_8267: hypothetical protein [K11838; EC 3.4.19.12]
  COCMIDRAFT_32535: hypothetical protein [K03115]
  COCMIDRAFT_82648: hypothetical protein [K03115]
  COCMIDRAFT_34598: hypothetical protein [K11805]
  COCMIDRAFT_82011: hypothetical protein [K14827]
  COCMIDRAFT_22633: hypothetical protein [K14963]
  COCMIDRAFT_96381: hypothetical protein [K06067; EC 3.5.1.98]

This pathway is Polycomb repressive complex - Bipolaris oryzae.
KEGG pathway bor03083
Class: Genetic Information Processing > Chromosome
